MapMan bin: Protein homeostasis > proteolysis > serine-type peptidase activities > chloroplast Clp-type protease complex > adaptor component ClpF
Species: Erigeron canadensis
Database: MapMan bin assignment (PLAZA 5.0)
Identifier: 19.4.2.9.7
Parent bin: Protein homeostasis > proteolysis > serine-type peptidase activities > chloroplast Clp-type protease complex

Genes assigned to this bin (1):
- ECA233G4874
